Glycolysis in Pseudoalteromonas ulvae

Class: Carbohydrate degradation. Proteins placed by automatic annotation (unreviewed entries).

Sub-pathway: D-glyceraldehyde 3-phosphate and glycerone phosphate from D-glucose
Step 2 of 4: glucose-6-phosphate isomerase (EC 5.3.1.9). Genes: pgi (B1199_02575, A0A244CU91), pgi (B1199_05110, A0A244CVF8)
  alpha-D-glucose 6-phosphate = beta-D-fructose 6-phosphate [RHEA:11816]
Step 3 of 4: 6-phosphofructokinase (EC 2.7.1.11). Genes: B1199_15810 (A0A244CMM1)
  beta-D-fructose 6-phosphate + ATP = beta-D-fructose 1,6-bisphosphate + ADP + H(+) [RHEA:16109]
Step 4 of 4: fructose-bisphosphate aldolase (EC 4.1.2.13). Genes: B1199_11970 (A0A244CQ75)
  beta-D-fructose 1,6-bisphosphate = D-glyceraldehyde 3-phosphate + dihydroxyacetone phosphate [RHEA:14729]

Sub-pathway: D-glyceraldehyde 3-phosphate from glycerone phosphate
Step 1 of 1: triose-phosphate isomerase (EC 5.3.1.1). Genes: tpiA (B1199_04225, A0A244CV27)
  D-glyceraldehyde 3-phosphate = dihydroxyacetone phosphate [RHEA:18585]

Sub-pathway: pyruvate from D-glyceraldehyde 3-phosphate
Step 2 of 5: phosphoglycerate kinase (EC 2.7.2.3). Genes: pgk (B1199_11965, A0A244CQ67)
  (2R)-3-phosphoglycerate + ATP = (2R)-3-phospho-glyceroyl phosphate + ADP [RHEA:14801]
Step 3 of 5: phosphoglycerate mutase (2,3-diphosphoglycerate-dependent) (EC 5.4.2.11); phosphoglycerate mutase (2,3-diphosphoglycerate-independent) (EC 5.4.2.12). Genes: gpmI (B1199_11820, A0A244CQ41)
  (2R)-2-phosphoglycerate = (2R)-3-phosphoglycerate [RHEA:15901]
Step 4 of 5: phosphopyruvate hydratase (EC 4.2.1.11). Genes: eno (B1199_09900, A0A244CSQ2)
  (2R)-2-phosphoglycerate = phosphoenolpyruvate + H2O [RHEA:10164]
Step 5 of 5: pyruvate kinase (EC 2.7.1.40). Genes: B1199_15805 (A0A244CMK5)
  pyruvate + ATP = phosphoenolpyruvate + ADP + H(+) [RHEA:18157]
